Organism: Trochodendron aralioides
Source: MapMan bin assignment (PLAZA 5.0)

Photoreceptor (2):
TAR622G1412 TAR374G1408

MapMan bin: External stimuli response > light > UV-A/blue light > PLP-mediated photoperception
Identifier: 26.1.2.4
Parent bin: External stimuli response > light > UV-A/blue light
Child terms with annotated genes: External stimuli response > light > UV-A/blue light > PLP-mediated photoperception > photoreceptor (PLP) (2)
